Tricin biosynthesis

Organism: Olea europaea
Source: Plant Reactome R-OEU-9609573; GO: flavonoid biosynthetic process (GO:0009813)

Inferred computationally, by protein orthology, from the curated rice pathway; names of forms and residue numbers follow that pathway's proteins.

Parent pathway: Secondary metabolism

Steps (the source gives no order; links and order are inferred where one step's product is used by another):

Reaction 1: Desaturation of Naringenin
Equation: naringenin + 2OG + O2 -> apigenin + SUCCA + H2O + CO2
Takes place in: cytosol
Catalysed by: OE9A081156, flavone synthase activity (EC 1.14.20.5)
Where:
  naringenin = (S)-naringenin
  2OG = 2-oxoglutarate(2-)
  SUCCA = succinate(2-)
Followed by: step 2

Reaction 2: Conversion of apigenein to luteolin
Equation: NADPH + apigenin + O2 -> H2O + luteolin + NADP+
Takes place in: cytosol

Reaction 3: Conversion of chrysoeriol to selgin
Equation: Chrysoeriol + O2 + NADPH -> H2O + Selgin + NADP+
Takes place in: cytosol
Catalysed by: Homologues of CYP75B4 [endoplasmic reticulum membrane], flavonoid 3'-monooxygenase activity (EC 1.14.14.82)
Where:
  Chrysoeriol = 4',5,7-trihydroxy-3'-methoxyflavone
  Selgin = 3'-O-methyltricetin
  Homologues of CYP75B4 = any of OE9A068581, OE9A105218

Participating genes (3): OE9A068581, OE9A081156, OE9A105218